Organism: Aspergillus arachidicola. Proteins placed by automatic annotation (unreviewed entries).

Other members. Genes: AARAC_000019 (A0A2G7FNF9), AARAC_005788 (A0A2G7FPI3), AARAC_006208 (A0A2G7G020), AARAC_011628 (A0A2G7G4V6), AARAC_008765 (A0A2G7G8D9), AARAC_005887 (A0A2G7GB75)

Pathway: L-arabinan degradation (glycan metabolism) in Aspergillus arachidicola.
